EMBL GEMs Actinomyces vulturis VUL7: Alanine and Aspartate Metabolism
Organism: Actinomyces vulturis VUL7
5 reactions and 4 genes.
The model file names no subsystems; reactions are grouped by the subsystem or pathway that their identifiers have in BiGG, VMH, KEGG or MetaCyc, so a group may be only a fragment of its pathway.

reaction | equation | compartment | EC | gene rule | PMID
Alanine racemase | L-Alanine ⇌ D-Alanine | cytosol | 5.1.1.1 | WP_067778879.1 | -
L-asparaginase | L-Asparagine + H2O → L-Aspartate + Ammonium | cytosol | 3.5.1.38 | WP_067779474.1 | -
Asparagine synthetase | L-Aspartate + ATP + Ammonium → AMP + L-Asparagine + H+ + Diphosphate | cytosol | 6.3.1.1 | - | -
L-aspartase | L-Aspartate → Fumarate + Ammonium | cytosol | 4.3.1.1 | WP_067780514.1 | -
Aspartate transaminase | 2-Oxoglutarate + L-Aspartate ⇌ L-Glutamate + Oxaloacetate | cytosol | 2.6.1.1 | WP_067779061.1 | -

Genes: WP_067778879.1, WP_067779474.1, WP_067780514.1, WP_067779061.1